# Galactose metabolism - Paenibacillus hexagrammi
KEGG pathway phex00052
Organism: Paenibacillus hexagrammi (Prokaryotes > Bacteria > Bacilli > Paenibacillus)
Derived from the reference map by orthology, which does not show that the pathway is active here.
Only part of this genome's gene assignments is listed here.
Class: Metabolism > Carbohydrate metabolism

## Galactose degradation, Leloir pathway, galactose => alpha-D-glucose-1P (module M00632, complete in this genome)
1) D-Galactose <=> alpha-D-Galactose (R10619, EC 5.1.3.3). Catalysed by aldose 1-epimerase: L0M14_10970, L0M14_12625.
2) alpha-D-Galactose => alpha-D-Galactose 1-phosphate. ATP + alpha-D-Galactose <=> ADP + alpha-D-Galactose 1-phosphate (R01092, EC 2.7.1.6). Catalysed by galactokinase: L0M14_29400.
3) alpha-D-Galactose 1-phosphate + UDP-glucose <=> UDP-alpha-D-galactose + D-Glucose 1-phosphate. UDP-glucose + alpha-D-Galactose 1-phosphate <=> D-Glucose 1-phosphate + UDP-alpha-D-galactose (R00955, EC 2.7.7.12). Catalysed by UDPglucose--hexose-1-phosphate uridylyltransferase: L0M14_29410.
4) UDP-alpha-D-galactose <=> UDP-glucose. UDP-glucose <=> UDP-alpha-D-galactose (R00291, EC 5.1.3.2). Catalysed by UDP-glucose 4-epimerase: galE (L0M14_05305), galE (L0M14_17200), galE (L0M14_29405).

## Further reactions
- UDP-alpha-D-galactose <=> UDP-alpha-D-galactofuranose (R00505, EC 5.4.99.9). Catalysed by UDP-galactopyranose mutase: glf (L0M14_27320).
- D-Galactonate => 2-Dehydro-3-deoxy-D-galactonate. D-Galactonate <=> 2-Dehydro-3-deoxy-D-galactonate + H2O (R03033, EC 4.2.1.6). Catalysed by galactonate dehydratase: dgoD (L0M14_25640).
- D-Tagatose 6-phosphate <=> D-Tagatose 1,6-bisphosphate. D-Tagatose 6-phosphate + ATP <=> D-Tagatose 1,6-bisphosphate + ADP (R03236, EC 2.7.1.11). Catalysed by 6-phosphofructokinase 1: pfkA (L0M14_17615).
- D-Tagatose 6-phosphate <=> D-Tagatose 1,6-bisphosphate. CTP + D-Tagatose 6-phosphate <=> CDP + D-Tagatose 1,6-bisphosphate (R03237, EC 2.7.1.11). Catalysed by 6-phosphofructokinase 1: pfkA.
- D-Tagatose 6-phosphate <=> D-Tagatose 1,6-bisphosphate. UTP + D-Tagatose 6-phosphate <=> UDP + D-Tagatose 1,6-bisphosphate (R03238, EC 2.7.1.11). Catalysed by 6-phosphofructokinase 1: pfkA.
- D-Tagatose 6-phosphate <=> D-Tagatose 1,6-bisphosphate. ITP + D-Tagatose 6-phosphate <=> IDP + D-Tagatose 1,6-bisphosphate (R03239, EC 2.7.1.11). Catalysed by 6-phosphofructokinase 1: pfkA.
- D-Galactose <=> D-Tagatose (R13545, EC 5.3.1.4). Catalysed by L-arabinose isomerase: araA (L0M14_12630).
- Lactose => alpha-D-Glucose + D-Galactose. Lactose + H2O <=> alpha-D-Glucose + D-Galactose (R01678, EC 3.2.1.23). Catalysed by beta-galactosidase: L0M14_06545, L0M14_13835, L0M14_16515.
- alpha-D-Glucose <=> alpha-D-Glucose 6-phosphate. ATP + alpha-D-Glucose <=> ADP + alpha-D-Glucose 6-phosphate (R01786, EC 2.7.1.2). Catalysed by glucokinase: L0M14_06955, L0M14_07320, L0M14_26440.
- Galactan => D-Galactose. Galactan + H2O <=> D-Galactose + Galactan (R01105, EC 3.2.1.23). Catalysed by beta-galactosidase: L0M14_06545, L0M14_13835, L0M14_16515; beta-galactosidase: L0M14_06505, L0M14_07215, L0M14_15540.
- alpha-D-Galactosyl-(1->3)-1D-myo-inositol <=> D-Galactose + myo-Inositol. alpha-D-Galactosyl-(1->3)-1D-myo-inositol + H2O <=> myo-Inositol + D-Galactose (R01194, EC 3.2.1.22). Catalysed by alpha-galactosidase: L0M14_15655, L0M14_16245.
- Raffinose => Sucrose. Raffinose + H2O <=> D-Galactose + Sucrose (R01103, EC 3.2.1.22). Catalysed by alpha-galactosidase: L0M14_15655, L0M14_16245.
- Sucrose => D-Glucose + D-Fructose. Sucrose + H2O <=> D-Fructose + D-Glucose (R00801, EC 3.2.1.10, 3.2.1.20, 3.2.1.26). Catalysed by oligo-1,6-glucosidase: L0M14_18985; alpha-glucosidase: L0M14_00500, L0M14_00525; beta-fructofuranosidase: L0M14_05590.
- Raffinose => Melibiose. Raffinose + H2O <=> Melibiose + D-Fructose (R02410, EC 3.2.1.26). Catalysed by beta-fructofuranosidase: L0M14_05590.
- Melibiose => D-Galactose + D-Glucose. Melibiose + H2O <=> D-Galactose + D-Glucose (R01101, EC 3.2.1.22). Catalysed by alpha-galactosidase: L0M14_15655, L0M14_16245.
- Stachyose => D-Galactose + Raffinose. Stachyose + H2O <=> Raffinose + D-Galactose (R03634, EC 3.2.1.22). Catalysed by alpha-galactosidase: L0M14_15655, L0M14_16245.
- Stachyose => D-Gal alpha 1->6D-Gal alpha 1->6D-Glucose. Stachyose + H2O <=> D-Gal alpha 1->6D-Gal alpha 1->6D-Glucose + D-Fructose (R03635, EC 3.2.1.26). Catalysed by beta-fructofuranosidase: L0M14_05590.
- D-Gal alpha 1->6D-Gal alpha 1->6D-Glucose => Melibiose + D-Galactose. D-Gal alpha 1->6D-Gal alpha 1->6D-Glucose + H2O <=> D-Galactose + Melibiose (R05549, EC 3.2.1.22). Catalysed by alpha-galactosidase: L0M14_15655, L0M14_16245.
- D-Glucose 1-phosphate <=> UDP-glucose. UTP + D-Glucose 1-phosphate <=> Diphosphate + UDP-glucose (R00289, EC 2.7.7.9). Catalysed by UTP--glucose-1-phosphate uridylyltransferase: galU (L0M14_03645), galU (L0M14_05205), galU (L0M14_20575).
- 3-beta-D-Galactosyl-sn-glycerol <=> Glycerol + D-Galactose. 3-beta-D-Galactosyl-sn-glycerol + H2O <=> D-Galactose + Glycerol (R01104, EC 3.2.1.22). Catalysed by alpha-galactosidase: L0M14_15655, L0M14_16245.
- Epimelibiose <=> D-Mannose + D-Galactose. Epimelibiose + H2O <=> D-Mannose + D-Galactose (R01329, EC 3.2.1.22). Catalysed by alpha-galactosidase: L0M14_15655, L0M14_16245.
- Melibiitol <=> D-Sorbitol + D-Galactose. Melibiitol + H2O <=> D-Sorbitol + D-Galactose (R02926, EC 3.2.1.22). Catalysed by alpha-galactosidase: L0M14_15655, L0M14_16245.

## Modules complete in this genome
- Galactose degradation, Leloir pathway, galactose => alpha-D-glucose-1P (M00632)
- UDP-Gal biosynthesis, Gal => UDP-Gal (M00554)
- UDP-Galf biosynthesis, UDP-Glc => UDP-Galf (M01004)
